# LRRC3B
Organism: Homo sapiens
Evidence: text mining, prediction, high-throughput screens or automatic expansion of pathway diagrams; not curated as such by hand
Identifier: Q96PB8
Protein name: Leucine-rich repeat-containing protein 3B

Text-mined or predicted regulation:
FOXN1 (Forkhead box protein N1) induces transcription of LRRC3B [ExTRI; PMID 18757430]
Transcription factors without a cited paper, each regulates transcription of LRRC3B: CTCF, EGR1, FOXA1, PRDM14 [PAZAR, DoRothEA confidence D]

Intercellular roles and location: cell surface, ecm, transmembrane, transmembrane predicted